L-tryptophan biosynthesis in Modestobacter versicolor

Class: Amino-acid biosynthesis. Proteins placed by automatic annotation (unreviewed entries).

Sub-pathway: L-tryptophan from chorismate
Step 1 of 5: anthranilate synthase (EC 4.1.3.27). Genes: trpE (DMO24_21825, A0A323V3E6)
  chorismate + L-glutamine = anthranilate + pyruvate + L-glutamate + H(+) [RHEA:21732]
Step 2 of 5: anthranilate phosphoribosyltransferase (EC 2.4.2.18). Genes: trpD (DMO24_04730, A0A323VE87)
  N-(5-phospho-beta-D-ribosyl)anthranilate + diphosphate = 5-phospho-alpha-D-ribose 1-diphosphate + anthranilate [RHEA:11768]
Step 5 of 5: tryptophan synthase (EC 4.2.1.20). Genes: trpB (DMO24_20695, A0A323V3U2), trpA (DMO24_20690, A0A323V414)
  (1S,2R)-1-C-(indol-3-yl)glycerol 3-phosphate + L-serine = D-glyceraldehyde 3-phosphate + L-tryptophan + H2O [RHEA:10532]
